L-valine degradation in Gloeophyllum trabeum ATCC 11539

Class: Amino-acid degradation. Proteins placed by automatic annotation (unreviewed entries).

Member: 3-hydroxyisobutyrate dehydrogenase (EC 1.1.1.31). Genes: GLOTRDRAFT_56635 (S7RXH7)
  3-hydroxy-2-methylpropanoate + NAD(+) = 2-methyl-3-oxopropanoate + NADH + H(+) [RHEA:17681]
